Aminobenzoate degradation - Xanthomonas theicola
KEGG pathway xth00627
Organism: Xanthomonas theicola (Prokaryotes > Bacteria > other Gammaproteobacteria > Xanthomonas)
The steps and any description are KEGG's general ones. This genome's genes are matched to them by orthology.
Only part of this genome's gene assignments is listed here.
Class: Metabolism > Xenobiotics biodegradation and metabolism

Reactions:
* Vanillate => 3,4-Dihydroxybenzoate. Vanillate + Oxygen + NADH + H+ <=> 3,4-Dihydroxybenzoate + NAD+ + H2O + Formaldehyde (R05274, EC 1.14.13.82). Catalysed by vanillate monooxygenase: G4Q83_18280; vanillate monooxygenase ferredoxin subunit: G4Q83_18290.

Other genes on the map:
* G4Q83_17825: p-hydroxycinnamoyl CoA hydratase/lyase [K18383; EC 4.1.2.61]
